Methane metabolism in Candida glabrata (strain ATCC 2001 / CBS 138 / JCM 3761 / NBRC 0622 / NRRL Y-65)
Subsystem of Path2Models BMID000000141266, a genome-scale metabolic model of Candida glabrata (strain ATCC 2001 / CBS 138 / JCM 3761 / NBRC 0622 / NRRL Y-65). It holds 22 reactions and 35 genes.
The model assigns no subsystems; reactions are grouped by the KEGG pathway of their KEGG reaction, so a group may be only a fragment of its pathway. Arrows are two-way because the pipeline did not curate directions.

reaction | equation | compartment | EC | gene rule | PMID
D-fructose-1,6-bisphosphate D-glyceraldehyde-3-phosphate-lyase (glycerone-phosphate-forming) | D-fructofuranose 1,6-bisphosphate(4-) <-> D-glyceraldehyde 3-phosphate + glycerone phosphate | intracellular | 4.1.2.13 | CAGL0L02497g | -
ATP:glycerone phosphotransferase | H(+) + ADP + glycerone phosphate <-> ATP + glycerone | intracellular | 2.7.1.29 | CAGL0L11374g | -
ATP:D-fructose-6-phosphate 1-phosphotransferase | H(+) + D-fructofuranose 1,6-bisphosphate(4-) + ADP <-> ATP + beta-D-fructofuranose 6-phosphate(2-) | intracellular | 2.7.1.11 | CAGL0F08041g or CAGL0I05698g or CAGL0L10758g or CAGL0H04939g or CAGL0I04048g | -
D-Fructose-1,6-bisphosphate 1-phosphohydrolase | H2O + D-fructofuranose 1,6-bisphosphate(4-) <-> beta-D-fructofuranose 6-phosphate(2-) + phosphate | intracellular | 3.1.3.11 | CAGL0H04939g or CAGL0I04048g or CAGL0F08041g or CAGL0I05698g or CAGL0L10758g | -
Acetate:CoA ligase (AMP-forming) | diphosphate(3-) + AMP + acetyl-CoA(4-) <-> CoA + acetate + ATP | intracellular | 6.2.1.1 | CAGL0B02717g or CAGL0L00649g | -
(S)-malate:NAD+ oxidoreductase | H(+) + NADH(2-) + oxaloacetate <-> NAD(+) + (S)-malate | intracellular | 1.1.1.299, 1.1.1.37, 1.1.1.38 | CAGL0E01705g or CAGL0L05236g or CAGL0L06798g | -
3-Phospho-D-glycerate:NAD+ 2-oxidoreductase | H(+) + NADH(2-) + 3-phospho-hydroxypyruvate <-> 3-phospho-D-glycerate + NAD(+) | intracellular | 1.1.1.95 | CAGL0M12837g | -
2-Phospho-D-glycerate 2,3-phosphomutase | 3-phospho-D-glycerate <-> 2-phospho-D-glycerate | intracellular | 5.4.2.1, 5.4.2.4 | CAGL0E06358g or CAGL0K01705g or CAGL0L03311g or CAGL0L11088g | -
2-phospho-D-glycerate hydro-lyase (phosphoenolpyruvate-forming) | H2O + phosphoenolpyruvate <-> 2-phospho-D-glycerate | intracellular | 4.2.1.11 | CAGL0F08261g or CAGL0I02486g | -
S-(hydroxymethyl)glutathione dehydrogenase | H(+) + NADH(2-) + S-formylglutathionate(1-) <-> S-(hydroxymethyl)glutathione(1-) + NAD(+) | intracellular | 1.-.-.-, 1.1.1.284 | CAGL0L01111g | -
methanol:NAD+ oxidoreductase | H(+) + NADH(2-) + formaldehyde <-> methanol + NAD(+) | intracellular | 1.1.1.244 | CAGL0K10868g | -
Methanol:oxygen oxidereductase | hydrogen peroxide + formaldehyde <-> methanol + dioxygen | intracellular | 1.1.3.13 | CAGL0K10868g | -
methanol:ferricytochrome-c oxidoreductase | 2 H(+) + 2 ferrocytochrome c + formaldehyde <-> methanol + 2 ferricytochrome c | intracellular | 1.1.2.7 | CAGL0K10868g | -
3-Phosphoserine:2-oxoglutarate aminotransferase | 2-oxoglutarate + O-phospho-L-serine <-> 3-phospho-hydroxypyruvate + L-glutamate | intracellular | 2.6.1.52 | CAGL0G09691g | -
O-phospho-L-serine phosphohydrolase | H2O + O-phospho-L-serine <-> L-serine + phosphate | intracellular | 3.1.3.2, 3.1.3.26, 3.1.3.3, 3.1.3.8 | CAGL0K00825g | -
L-Serine:glyoxylate aminotransferase | L-serine + glyoxylate <-> glycine + 3-hydroxypyruvate | intracellular | 2.6.1.45 | CAGL0K12518g or CAGL0F01749g or CAGL0I09284g | -
5,10-Methylenetetrahydrofolate:glycine hydroxymethyltransferase | (6R)-5,10-methylenetetrahydrofolate + H2O + glycine <-> L-serine + (6S)-5,6,7,8-tetrahydrofolate | intracellular | 2.1.2.1 | CAGL0F01749g or CAGL0I09284g or CAGL0D04356g | -
5,10-methylenetetrahydromethanopterin:glycine hydroxymethyltransferase | H2O + glycine + 5,10-methylenetetrahydromethanopterin(3-) <-> L-serine + 5,6,7,8-tetrahydromethanopterin(3-) | intracellular | 2.1.2.-, 2.1.2.1 | CAGL0F01749g or CAGL0I09284g | -
S-Formylglutathione hydrolase | H2O + S-formylglutathionate(1-) <-> H(+) + formate + glutathione | intracellular | 3.1.2.12 | CAGL0J05324g | -
phosphate:oxaloacetate carboxy-lyase (adding phosphate;phosphoenolpyruvate-forming) | H(+) + oxaloacetate + phosphate <-> CO(2) + H2O + phosphoenolpyruvate | intracellular | 4.1.1.31 | CAGL0H06633g | -
pyruvate:ferredoxin 2-oxidoreductase (CoA-acetylating) | H(+) + CO(2) + reduced ferredoxin + acetyl-CoA(4-) <-> CoA + oxidized ferredoxin + pyruvate | intracellular | 1.2.7.-, 1.2.7.1 | CAGL0F01947g or CAGL0J10186g or CAGL0K06831g or CAGL0L12078g | -
ATP:pyruvate,water phosphotransferase | H2O + pyruvate + ATP <-> 2 H(+) + AMP + phosphoenolpyruvate + phosphate | intracellular | 2.7.9.2 | CAGL0E05610g or CAGL0M12034g | -